Pathway: Glutamatergic synapse - Sorex araneus (European shrew)
KEGG pathway sara04724
Organism: Sorex araneus (European shrew) (Eukaryotes > Animals > Mammals > Eulipotyphla)
The steps and any description are KEGG's general ones. This genome's genes are matched to them by orthology.
Class: Organismal Systems > Nervous system

Glutamate is the major excitatory neurotransmitter in the mammalian central nervous system(CNS). Glutamate is packaged into synaptic vesicles in the presynaptic terminal. Once released into the synaptic cleft, glutamate acts on postsynaptic ionotropic glutamate receptors (iGluRs) to mediate fast excitatory synaptic transmission. Glutamate can also act on metabotropic glutamate receptors (mGluRs) and exert a variety of modulatory effects through their coupling to G proteins and the subsequent recruitment of second messenger systems. Presynaptically localized Group II and Group III mGluRs are thought to represent the classical inhibitory autoreceptor mechanism that suppresses excess glutamate release. After its action on these receptors, glutamate can be removed from the synaptic cleft by EAATs located either on the presynaptic terminal, neighboring glial cells, or the postsynaptic neuron. In glia, glutamate is converted to glutamine, which is then transported back to the presynaptic terminal and converted back to glutamate.

[Interactions and regulation (reference wiring, genes placed by orthology)]
GRM7 activates GNAI2 group (GNAI2, GNAI3, GNAI1, GNAO1, GNB1, GNB2, GNB3, GNB4, GNB5, GNG2, GNG3, GNG11, GNG13, GNGT1, 101545200 [GNAI], 101555708 [GNAO]).
GNAI2 group activates KCNJ3.
GNAI2 group inhibits ADCY1 group (ADCY1, ADCY2, ADCY3, ADCY4, ADCY5, ADCY6, ADCY7, ADCY8, ADCY9) and CACNA1A.
ADCY1 group activates 3',5'-Cyclic AMP.
3',5'-Cyclic AMP activates PRKACB group (PRKACB, PRKACA, 101546696 [PKA], 101554719 [PKA]).
KCNJ3 inhibits CACNA1A.
LZTS3 binds SHANK2/SHANK1.
SHANK2/SHANK1 binds HOMER3/HOMER1/HOMER2.
HOMER3/HOMER1/HOMER2 binds HOMER3/HOMER1/HOMER2.
HOMER3/HOMER1/HOMER2 binds GRM1/GRM5.
GRM1/GRM5 activates GRIN1 group (GRIN1, GRIN2A, GRIN2B, GRIN2C, GRIN2D, GRIN3A, GRIN3B), TRPC1, GNAQ and 101539470 [GNAS].
GRM1/GRM5 binds HOMER3/HOMER1/HOMER2.
GRM1/GRM5 binds NCDN.
GRIN1 group binds DLG4.
DLG4 binds DLGAP1.
DLGAP1 binds SHANK2/SHANK1.
101539470 [GNAS] activates ADCY1 group.
ADCY1 group activates L-Glutamine.
L-Glutamine activates PRKACB group.
GNAQ activates PLCB4 group (PLCB4, PLCB1, PLCB2, PLCB3).
PLCB4 group activates D-myo-Inositol 1,4,5-trisphosphate and Diacylglycerol.
Diacylglycerol activates PRKCA/PRKCB/PRKCG.
PRKCA/PRKCB/PRKCG activates PLA2G4A group (PLA2G4A, PLA2G4B, PLA2G4D, PLA2G4F, PLA2G4E), PLD1/PLD2 and MAPK1/MAPK3/101541587 [ERK].
D-myo-Inositol 1,4,5-trisphosphate activates ITPR1/ITPR2/ITPR3.
HOMER3/HOMER1/HOMER2 binds ITPR1/ITPR2/ITPR3.
PPP3CA group (PPP3CA, PPP3CB, PPP3CC, PPP3R2, PPP3R1) activates GRM1/GRM5.
L-Glutamate activates GRM5, GRM3, GRM4/GRM8, GRM2/GRM3, GRIK1 group (GRIK1, GRIK2, GRIK3, GRIK4, GRIK5), GRIA1 group (GRIA1, GRIA2, GRIA3, GRIA4), GRIN1 group, GRM1/GRM5, GRM4/GRM6 and GRM7/GRM8.
GRM2/GRM3 activates GNAI2 group and GRK2/GRK3.
GRM4/GRM8 activates GNAI2 group.
GRM2/GRM3 activates GNAI3 group (GNAI2, GNAI3, GNAI1, GNAO1, 101545200 [GNAI], 101555708 [GNAO]).
GNAI3 group inhibits ADCY1 group.
GRM7/GRM8 activates GNAI3 group.
GRM4/GRM6 activates GNAI3 group.
Calcium cation activates PRKCA/PRKCB/PRKCG.

[Genes]
GNG2 (101537346): guanine nucleotide-binding protein G(I)/G(S)/G(O) subunit gamma-2 [K07826]
GRM4 (101537408): metabotropic glutamate receptor 4 isoform X1 [K04607]
GRIA2 (101537905): glutamate receptor 2 isoform X1 [K05198]
HOMER3 (101538127): homer protein homolog 3 isoform X1 [K15010]
CACNA1A (101538128): voltage-dependent P/Q-type calcium channel subunit alpha-1A [K04344]
PLD1 (101538228): phospholipase D1 isoform X1 [K01115; EC 3.1.4.4]
SHANK2 (101538297): SH3 and multiple ankyrin repeat domains protein 2 [K15009]
GNAI2 (101538556): guanine nucleotide-binding protein G(i) subunit alpha-2 [K04630]
SLC17A8 (101538775): vesicular glutamate transporter 3 [K12302]
SLC38A3 (101538825): sodium-coupled neutral amino acid transporter 3 [K13576]
PRKCG (101539279): protein kinase C gamma type isoform X1 [K19663; EC 2.7.11.13]
GNG3 (101539394): guanine nucleotide-binding protein G(I)/G(S)/G(O) subunit gamma-3 [K04540]
ADCY2 (101539413): LOW QUALITY PROTEIN: adenylate cyclase type 2 [K08042; EC 4.6.1.1]
101539470: guanine nucleotide-binding protein G(s) subunit alpha isoform X1 [K04632]
ADCY4 (101539776): adenylate cyclase type 4 [K08044; EC 4.6.1.1]
PRKACB (101539926): cAMP-dependent protein kinase catalytic subunit beta isoform X1 [K04345; EC 2.7.11.11]
SLC1A7 (101540108): excitatory amino acid transporter 5 isoform X1 [K05618]
TRPC1 (101540974): short transient receptor potential channel 1 [K04964]
GRIN2C (101541195): glutamate receptor ionotropic, NMDA 2C [K05211]
101541587: mitogen-activated protein kinase 1-like [K04371; EC 2.7.11.24]
PPP3R2 (101541742): calcineurin subunit B type 2 [K06268]
GRIK5 (101541833): glutamate receptor ionotropic, kainate 5 [K05205]
SLC1A2 (101541956): excitatory amino acid transporter 2 [K05613]
GRIN3A (101542000): glutamate receptor ionotropic, NMDA 3A [K05213]
GRM1 (101542044): metabotropic glutamate receptor 1 isoform X1 [K04603]
GNB5 (101542101): guanine nucleotide-binding protein subunit beta-5 [K04539]
GRM7 (101542612): metabotropic glutamate receptor 7 [K04609]
GNB1 (101542668): guanine nucleotide-binding protein G(I)/G(S)/G(T) subunit beta-1 isoform X1 [K04536]
GRIN2B (101542767): glutamate receptor ionotropic, NMDA 2B [K05210]
GRIA4 (101543100): glutamate receptor 4 isoform X1 [K05200]
PLA2G4A (101543498): cytosolic phospholipase A2 [K16342; EC 3.1.1.4]
ADCY7 (101543858): adenylate cyclase type 7 [K08047; EC 4.6.1.1]
GNAI3 (101544375): guanine nucleotide-binding protein G(k) subunit alpha [K04630]
DLG4 (101544407): disks large homolog 4 isoform X2 [K11828]
SLC17A7 (101544639): vesicular glutamate transporter 1 [K12302]
HOMER1 (101544800): homer protein homolog 1 [K15010]
101545200: guanine nucleotide-binding protein G(i) subunit alpha-like [K04630]
GNAI1 (101545636): guanine nucleotide-binding protein G(i) subunit alpha-1 [K04630]
MAPK1 (101545848): mitogen-activated protein kinase 1 isoform X1 [K04371; EC 2.7.11.24]
GRM6 (101545963): metabotropic glutamate receptor 6 [K04608]
CACNA1D (101546311): voltage-dependent L-type calcium channel subunit alpha-1D isoform X1 [K04851]
GRIK1 (101546327): glutamate receptor ionotropic, kainate 1 [K05201]
GNAO1 (101546592): guanine nucleotide-binding protein G(o) subunit alpha isoform X3 [K04534]
GRM8 (101546632): metabotropic glutamate receptor 8 isoform X1 [K04610]
101546696: protein kinase A [K04345; EC 2.7.11.11]
PLCB4 (101546811): 1-phosphatidylinositol 4,5-bisphosphate phosphodiesterase beta-4 isoform X1 [K05858; EC 3.1.4.11]
ADCY3 (101547055): adenylate cyclase type 3 [K08043; EC 4.6.1.1]
SHANK1 (101547364): SH3 and multiple ankyrin repeat domains protein 1 [K15009]
GNB3 (101547419): guanine nucleotide-binding protein G(I)/G(S)/G(T) subunit beta-3 [K07825]
PRKCB (101547658): protein kinase C beta type isoform X2 [K19662; EC 2.7.11.13]
PLCB1 (101547690): 1-phosphatidylinositol 4,5-bisphosphate phosphodiesterase beta-1 isoform X1 [K05858; EC 3.1.4.11]
SLC1A6 (101548164): excitatory amino acid transporter 4 [K05617]
GRIA3 (101548384): glutamate receptor 3 isoform X1 [K05199]
GNG13 (101548469): guanine nucleotide-binding protein G(I)/G(S)/G(O) subunit gamma-13 [K04547]
GRK2 (101548616): beta-adrenergic receptor kinase 1 isoform X2 [K00910; EC 2.7.11.15]
GRM3 (101548725): metabotropic glutamate receptor 3 isoform X1 [K04606]
SLC1A1 (101548877): excitatory amino acid transporter 3 [K05612]
SLC38A1 (101549045): sodium-coupled neutral amino acid transporter 1 [K14990]
ADCY6 (101549131): adenylate cyclase type 6 [K08046; EC 4.6.1.1]
SLC38A2 (101549311): sodium-coupled neutral amino acid transporter 2 isoform X2 [K14207]
GLUL (101549482): glutamine synthetase [K01915; EC 6.3.1.2]
GRK3 (101549489): beta-adrenergic receptor kinase 2 [K00910; EC 2.7.11.15]
GLS2 (101549515): glutaminase liver isoform, mitochondrial isoform X1 [K01425; EC 3.5.1.2]
PLD2 (101550489): phospholipase D2 isoform X1 [K01115; EC 3.1.4.4]
ADCY8 (101550559): adenylate cyclase type 8 isoform X1 [K08048; EC 4.6.1.1]
SLC17A6 (101551115): vesicular glutamate transporter 2 [K12302]
PLCB2 (101551223): 1-phosphatidylinositol 4,5-bisphosphate phosphodiesterase beta-2 [K05858; EC 3.1.4.11]
HOMER2 (101551419): homer protein homolog 2 [K15010]
GRIK2 (101551472): glutamate receptor ionotropic, kainate 2 isoform X1 [K05202]
ADCY9 (101551730): adenylate cyclase type 9 [K08049; EC 4.6.1.1]
ADCY5 (101551819): adenylate cyclase type 5 [K08045; EC 4.6.1.1]
PRKCA (101551961): protein kinase C alpha type [K02677; EC 2.7.11.13]
GRIN2A (101552794): glutamate receptor ionotropic, NMDA 2A isoform X1 [K05209]
KCNJ3 (101553131): G protein-activated inward rectifier potassium channel 1 isoform X1 [K04997]
LZTS3 (101553265): leucine zipper putative tumor suppressor 3 [K26472]
GRIA1 (101553613): glutamate receptor 1 [K05197]
SLC1A3 (101553671): excitatory amino acid transporter 1 [K05614]
GLS (101553914): glutaminase kidney isoform, mitochondrial isoform X1 [K01425; EC 3.5.1.2]
GRIK4 (101554554): glutamate receptor ionotropic, kainate 4 [K05204]
101554719: protein kinase A [K04345; EC 2.7.11.11]
GRIN3B (101555035): LOW QUALITY PROTEIN: glutamate receptor ionotropic, NMDA 3B [K05214]
GRM2 (101555036): metabotropic glutamate receptor 2 [K04605]
PLA2G4B (101555205): cytosolic phospholipase A2 beta [K16342; EC 3.1.1.4]
PPP3CA (101555223): serine/threonine-protein phosphatase 2B catalytic subunit alpha isoform [K04348; EC 3.1.3.16]
GRIK3 (101555304): glutamate receptor ionotropic, kainate 3 [K05203]
PLA2G4D (101555471): cytosolic phospholipase A2 delta [K16342; EC 3.1.1.4]
PRKACA (101555578): cAMP-dependent protein kinase catalytic subunit alpha isoform X1 [K04345; EC 2.7.11.11]
101555708: guanine nucleotide-binding protein G(o) subunit alpha [K04534]
PLA2G4F (101555733): cytosolic phospholipase A2 zeta [K16342; EC 3.1.1.4]
ITPR3 (101555935): inositol 1,4,5-trisphosphate receptor type 3 [K04960]
GNB4 (101556046): guanine nucleotide-binding protein subunit beta-4 [K04538]
ITPR1 (101556467): inositol 1,4,5-trisphosphate receptor type 1 isoform X1 [K04958]
ITPR2 (101556630): inositol 1,4,5-trisphosphate receptor type 2 [K04959]
GNB2 (101556740): guanine nucleotide-binding protein G(I)/G(S)/G(T) subunit beta-2 [K04537]
PPP3R1 (101556800): calcineurin subunit B type 1 [K06268]
GRIN2D (101557019): glutamate receptor ionotropic, NMDA 2D [K05212]
PPP3CB (101557366): serine/threonine-protein phosphatase 2B catalytic subunit beta isoform isoform X1 [K04348; EC 3.1.3.16]
PLA2G4E (101557523): cytosolic phospholipase A2 epsilon [K16342; EC 3.1.1.4]
GNAQ (101557809): guanine nucleotide-binding protein G(q) subunit alpha [K04634]
ADCY1 (101557843): adenylate cyclase type 1 [K08041; EC 4.6.1.1]
CACNA1C (101557862): voltage-dependent L-type calcium channel subunit alpha-1C isoform X3 [K04850]
DLGAP1 (101558230): disks large-associated protein 1 isoform X1 [K15008]
GRIN1 (101558347): glutamate receptor ionotropic, NMDA 1 [K05208]
PPP3CC (101558512): serine/threonine-protein phosphatase 2B catalytic subunit gamma isoform [K04348; EC 3.1.3.16]
GNGT1 (101558565): guanine nucleotide-binding protein G(T) subunit gamma-T1 [K04548]
GNG11 (101558836): guanine nucleotide-binding protein G(I)/G(S)/G(O) subunit gamma-11 [K04546]
GRM5 (101558999): metabotropic glutamate receptor 5 isoform X1 [K04604]
PLCB3 (101559179): 1-phosphatidylinositol 4,5-bisphosphate phosphodiesterase beta-3 [K05858; EC 3.1.4.11]
MAPK3 (101559341): mitogen-activated protein kinase 3 isoform X1 [K04371; EC 2.7.11.24]
NCDN (101559423): neurochondrin isoform X1 [K27819]

[Compounds on the reference map, across all species]
L-Glutamate; L-Glutamine; Calcium cation; Diacylglycerol; Potassium cation; 3',5'-Cyclic AMP; D-myo-Inositol 1,4,5-trisphosphate; Sodium cation

[Related pathways]
Citrate cycle (TCA cycle); Calcium signaling pathway; Long-term potentiation; Synaptic vesicle cycle; Long-term depression
